A KEGG organism pathway
Organism: Thermoanaerobacter sp. X514 (Prokaryotes > Bacteria > Clostridia > Thermoanaerobacter)
Derived from the reference map by orthology, which does not show that the pathway is active here.

## Reaction sequence 1
1) Acetyl-[acyl-carrier protein] + Malonyl-[acyl-carrier protein] => Acetoacetyl-[acp]. Acetyl-[acyl-carrier protein] + Malonyl-[acyl-carrier protein] <=> Acetoacetyl-[acp] + CO2 + Acyl-carrier protein (R04355, EC 2.3.1.179). Catalysed by 3-oxoacyl-[acyl-carrier-protein] synthase II: Teth514_1721.
2) Acetoacetyl-[acp] <=> (3R)-3-Hydroxybutanoyl-[acyl-carrier protein]. (3R)-3-Hydroxybutanoyl-[acyl-carrier protein] + NADP+ <=> Acetoacetyl-[acp] + NADPH + H+ (R04533, EC 1.1.1.100). Catalysed by 3-oxoacyl-[acyl-carrier protein] reductase: Teth514_1723, Teth514_1808.
3) (3R)-3-Hydroxybutanoyl-[acyl-carrier protein] <=> But-2-enoyl-[acyl-carrier protein]. (3R)-3-Hydroxybutanoyl-[acyl-carrier protein] <=> But-2-enoyl-[acyl-carrier protein] + H2O (R04428, EC 4.2.1.59). Catalysed by 3-hydroxyacyl-[acyl-carrier-protein] dehydratase: Teth514_0113.
4) But-2-enoyl-[acyl-carrier protein] <=> Butyryl-[acp]. Butyryl-[acp] + NAD+ <=> But-2-enoyl-[acyl-carrier protein] + NADH + H+ (R04429, EC 1.3.1.9). Catalysed by enoyl-[acyl-carrier protein] reductase II: Teth514_1725.
5) Butyryl-[acp] + Malonyl-[acyl-carrier protein] => 3-Oxohexanoyl-[acp]. Butyryl-[acp] + Malonyl-[acyl-carrier protein] <=> 3-Oxohexanoyl-[acp] + CO2 + Acyl-carrier protein (R04952, EC 2.3.1.179). Catalysed by 3-oxoacyl-[acyl-carrier-protein] synthase II: Teth514_1721.
6) 3-Oxohexanoyl-[acp] <=> (3R)-3-Hydroxyhexanoyl-[acyl-carrier protein]. (3R)-3-Hydroxyhexanoyl-[acyl-carrier protein] + NADP+ <=> 3-Oxohexanoyl-[acp] + NADPH + H+ (R04953, EC 1.1.1.100). Catalysed by 3-oxoacyl-[acyl-carrier protein] reductase: Teth514_1723, Teth514_1808.
7) (3R)-3-Hydroxyhexanoyl-[acyl-carrier protein] <=> trans-Hex-2-enoyl-[acp]. (3R)-3-Hydroxyhexanoyl-[acyl-carrier protein] <=> trans-Hex-2-enoyl-[acp] + H2O (R04954, EC 4.2.1.59). Catalysed by 3-hydroxyacyl-[acyl-carrier-protein] dehydratase: Teth514_0113.
8) trans-Hex-2-enoyl-[acp] <=> Hexanoyl-[acp]. Hexanoyl-[acp] + NAD+ <=> trans-Hex-2-enoyl-[acp] + NADH + H+ (R04955, EC 1.3.1.9). Catalysed by enoyl-[acyl-carrier protein] reductase II: Teth514_1725.
9) Hexanoyl-[acp] + Malonyl-[acyl-carrier protein] => 3-Oxooctanoyl-[acp]. Hexanoyl-[acp] + Malonyl-[acyl-carrier protein] <=> 3-Oxooctanoyl-[acp] + CO2 + Acyl-carrier protein (R04957, EC 2.3.1.179). Catalysed by 3-oxoacyl-[acyl-carrier-protein] synthase II: Teth514_1721.
10) 3-Oxooctanoyl-[acp] <=> (3R)-3-Hydroxyoctanoyl-[acyl-carrier protein]. (3R)-3-Hydroxyoctanoyl-[acyl-carrier protein] + NADP+ <=> 3-Oxooctanoyl-[acp] + NADPH + H+ (R04536, EC 1.1.1.100). Catalysed by 3-oxoacyl-[acyl-carrier protein] reductase: Teth514_1723, Teth514_1808.
11) (3R)-3-Hydroxyoctanoyl-[acyl-carrier protein] <=> trans-Oct-2-enoyl-[acp]. (3R)-3-Hydroxyoctanoyl-[acyl-carrier protein] <=> trans-Oct-2-enoyl-[acp] + H2O (R04537, EC 4.2.1.59). Catalysed by 3-hydroxyacyl-[acyl-carrier-protein] dehydratase: Teth514_0113.
12) trans-Oct-2-enoyl-[acp] <=> Octanoyl-[acp]. Octanoyl-[acp] + NAD+ <=> trans-Oct-2-enoyl-[acp] + NADH + H+ (R04958, EC 1.3.1.9). Catalysed by enoyl-[acyl-carrier protein] reductase II: Teth514_1725.
13) Octanoyl-[acp] + Malonyl-[acyl-carrier protein] => 3-Oxodecanoyl-[acp]. Octanoyl-[acp] + Malonyl-[acyl-carrier protein] <=> 3-Oxodecanoyl-[acp] + CO2 + Acyl-carrier protein (R04960, EC 2.3.1.179). Catalysed by 3-oxoacyl-[acyl-carrier-protein] synthase II: Teth514_1721.
14) 3-Oxodecanoyl-[acp] <=> (3R)-3-Hydroxydecanoyl-[acyl-carrier protein]. (3R)-3-Hydroxydecanoyl-[acyl-carrier protein] + NADP+ <=> 3-Oxodecanoyl-[acp] + NADPH (R04534, EC 1.1.1.100). Catalysed by 3-oxoacyl-[acyl-carrier protein] reductase: Teth514_1723, Teth514_1808.
15) (3R)-3-Hydroxydecanoyl-[acyl-carrier protein] <=> trans-Dec-2-enoyl-[acp]. (3R)-3-Hydroxydecanoyl-[acyl-carrier protein] <=> trans-Dec-2-enoyl-[acp] + H2O (R04535, EC 4.2.1.59). Catalysed by 3-hydroxyacyl-[acyl-carrier-protein] dehydratase: Teth514_0113.
16) trans-Dec-2-enoyl-[acp] <=> Decanoyl-[acp]. Decanoyl-[acp] + NAD+ <=> trans-Dec-2-enoyl-[acp] + NADH + H+ (R04961, EC 1.3.1.9). Catalysed by enoyl-[acyl-carrier protein] reductase II: Teth514_1725.
17) Decanoyl-[acp] + Malonyl-[acyl-carrier protein] => 3-Oxododecanoyl-[acp]. Decanoyl-[acp] + Malonyl-[acyl-carrier protein] <=> 3-Oxododecanoyl-[acp] + CO2 + Acyl-carrier protein (R04963, EC 2.3.1.179). Catalysed by 3-oxoacyl-[acyl-carrier-protein] synthase II: Teth514_1721.
18) 3-Oxododecanoyl-[acp] <=> (3R)-3-Hydroxydodecanoyl-[acyl-carrier protein]. (3R)-3-Hydroxydodecanoyl-[acyl-carrier protein] + NADP+ <=> 3-Oxododecanoyl-[acp] + NADPH + H+ (R04964, EC 1.1.1.100). Catalysed by 3-oxoacyl-[acyl-carrier protein] reductase: Teth514_1723, Teth514_1808.
19) (3R)-3-Hydroxydodecanoyl-[acyl-carrier protein] <=> trans-Dodec-2-enoyl-[acp]. (3R)-3-Hydroxydodecanoyl-[acyl-carrier protein] <=> trans-Dodec-2-enoyl-[acp] + H2O (R04965, EC 4.2.1.59). Catalysed by 3-hydroxyacyl-[acyl-carrier-protein] dehydratase: Teth514_0113.
20) trans-Dodec-2-enoyl-[acp] <=> Dodecanoyl-[acyl-carrier protein]. Dodecanoyl-[acyl-carrier protein] + NAD+ <=> trans-Dodec-2-enoyl-[acp] + NADH + H+ (R04724, EC 1.3.1.9). Catalysed by enoyl-[acyl-carrier protein] reductase II: Teth514_1725.
21) Dodecanoyl-[acyl-carrier protein] + Malonyl-[acyl-carrier protein] => 3-Oxotetradecanoyl-[acp]. Dodecanoyl-[acyl-carrier protein] + Malonyl-[acyl-carrier protein] <=> 3-Oxotetradecanoyl-[acp] + CO2 + Acyl-carrier protein (R04726, EC 2.3.1.179). Catalysed by 3-oxoacyl-[acyl-carrier-protein] synthase II: Teth514_1721.
22) 3-Oxotetradecanoyl-[acp] <=> (3R)-3-Hydroxytetradecanoyl-[acyl-carrier protein]. (3R)-3-Hydroxytetradecanoyl-[acyl-carrier protein] + NADP+ <=> 3-Oxotetradecanoyl-[acp] + NADPH + H+ (R04566, EC 1.1.1.100). Catalysed by 3-oxoacyl-[acyl-carrier protein] reductase: Teth514_1723, Teth514_1808.
23) (3R)-3-Hydroxytetradecanoyl-[acyl-carrier protein] <=> trans-Tetradec-2-enoyl-[acp]. (3R)-3-Hydroxytetradecanoyl-[acyl-carrier protein] <=> trans-Tetradec-2-enoyl-[acp] + H2O (R04568, EC 4.2.1.59). Catalysed by 3-hydroxyacyl-[acyl-carrier-protein] dehydratase: Teth514_0113.
24) trans-Tetradec-2-enoyl-[acp] <=> Tetradecanoyl-[acp]. Tetradecanoyl-[acp] + NAD+ <=> trans-Tetradec-2-enoyl-[acp] + NADH + H+ (R04966, EC 1.3.1.9). Catalysed by enoyl-[acyl-carrier protein] reductase II: Teth514_1725.
25) Tetradecanoyl-[acp] + Malonyl-[acyl-carrier protein] => 3-Oxohexadecanoyl-[acp]. Tetradecanoyl-[acp] + Malonyl-[acyl-carrier protein] <=> 3-Oxohexadecanoyl-[acp] + CO2 + Acyl-carrier protein (R04968, EC 2.3.1.179). Catalysed by 3-oxoacyl-[acyl-carrier-protein] synthase II: Teth514_1721.
26) 3-Oxohexadecanoyl-[acp] <=> (3R)-3-Hydroxypalmitoyl-[acyl-carrier protein]. (3R)-3-Hydroxypalmitoyl-[acyl-carrier protein] + NADP+ <=> 3-Oxohexadecanoyl-[acp] + NADPH + H+ (R04543, EC 1.1.1.100). Catalysed by 3-oxoacyl-[acyl-carrier protein] reductase: Teth514_1723, Teth514_1808.
27) (3R)-3-Hydroxypalmitoyl-[acyl-carrier protein] <=> trans-Hexadec-2-enoyl-[acp]. (3R)-3-Hydroxypalmitoyl-[acyl-carrier protein] <=> trans-Hexadec-2-enoyl-[acp] + H2O (R04544, EC 4.2.1.59). Catalysed by 3-hydroxyacyl-[acyl-carrier-protein] dehydratase: Teth514_0113.
28) trans-Hexadec-2-enoyl-[acp] <=> Hexadecanoyl-[acp]. Hexadecanoyl-[acp] + NAD+ <=> trans-Hexadec-2-enoyl-[acp] + NADH + H+ (R04969, EC 1.3.1.9). Catalysed by enoyl-[acyl-carrier protein] reductase II: Teth514_1725.

## Reaction sequence 2 (genes listed for only part of it)
1) Acetyl-CoA <=> Malonyl-CoA. Reaction R00742. No gene is listed for this step.
2) Malonyl-CoA => Malonyl-[acyl-carrier protein]. Malonyl-CoA + Acyl-carrier protein <=> CoA + Malonyl-[acyl-carrier protein] (R01626, EC 2.3.1.39). Catalysed by [acyl-carrier-protein] S-malonyltransferase: Teth514_1724.
3) From the substrate of step 1: Acetyl-CoA => Acetyl-[acyl-carrier protein]. Reaction R01624. No gene is listed for this step.
4) Acetyl-[acyl-carrier protein] + Malonyl-[acyl-carrier protein] => Acetoacetyl-[acp]. Reaction R04355 (Teth514_1721), as in step 1 of reaction sequence 1.
- Alternative to steps 3-4: Acetyl-CoA + Malonyl-[acyl-carrier protein] => Acetoacetyl-[acp]. Acetyl-CoA + Malonyl-[acyl-carrier protein] <=> Acetoacetyl-[acp] + CoA + CO2 (R10707, EC 2.3.1.180). Catalysed by 3-oxoacyl-[acyl-carrier-protein] synthase III: Teth514_1726.

## Further reactions
- Hexadecanoic acid => Palmitoyl-CoA. ATP + Hexadecanoic acid + CoA <=> AMP + Palmitoyl-CoA + Diphosphate (R01280, EC 6.2.1.3). Catalysed by long-chain-fatty-acid---CoA ligase: Teth514_1062.
- Acyl-[acyl-carrier protein] + Malonyl-[acyl-carrier protein] => 3-Oxoacyl-[acyl-carrier protein]. Acyl-[acyl-carrier protein] + Malonyl-[acyl-carrier protein] <=> 3-Oxoacyl-[acyl-carrier protein] + CO2 + Acyl-carrier protein (R02768, EC 2.3.1.179). Catalysed by 3-oxoacyl-[acyl-carrier-protein] synthase II: Teth514_1721.
- 3-Oxoacyl-[acyl-carrier protein] <=> (3R)-3-Hydroxyacyl-[acyl-carrier protein]. (3R)-3-Hydroxyacyl-[acyl-carrier protein] + NADP+ <=> 3-Oxoacyl-[acyl-carrier protein] + NADPH + H+ (R02767, EC 1.1.1.100). Catalysed by 3-oxoacyl-[acyl-carrier protein] reductase: Teth514_1723, Teth514_1808.
- (3R)-3-Hydroxyacyl-[acyl-carrier protein] <=> trans-2,3-Dehydroacyl-[acyl-carrier protein]. (3R)-3-Hydroxyacyl-[acyl-carrier protein] <=> trans-2,3-Dehydroacyl-[acyl-carrier protein] + H2O (R10208, EC 4.2.1.59). Catalysed by 3-hydroxyacyl-[acyl-carrier-protein] dehydratase: Teth514_0113.
- trans-2,3-Dehydroacyl-[acyl-carrier protein] <=> Acyl-[acyl-carrier protein]. Acyl-[acyl-carrier protein] + NAD+ <=> trans-2,3-Dehydroacyl-[acyl-carrier protein] + NADH + H+ (R01403, EC 1.3.1.9). Catalysed by enoyl-[acyl-carrier protein] reductase II: Teth514_1725.
- Hexadecanoyl-[acp] + Malonyl-[acyl-carrier protein] => 3-Oxostearoyl-[acp]. Hexadecanoyl-[acp] + Malonyl-[acyl-carrier protein] <=> 3-Oxostearoyl-[acp] + Acyl-carrier protein + CO2 (R07762, EC 2.3.1.179). Catalysed by 3-oxoacyl-[acyl-carrier-protein] synthase II: Teth514_1721.
- 3-Oxostearoyl-[acp] <=> (3R)-3-Hydroxyoctadecanoyl-[acyl-carrier protein]. 3-Oxostearoyl-[acp] + NADPH + H+ <=> (3R)-3-Hydroxyoctadecanoyl-[acyl-carrier protein] + NADP+ (R07763, EC 1.1.1.100). Catalysed by 3-oxoacyl-[acyl-carrier protein] reductase: Teth514_1723, Teth514_1808.
- (3R)-3-Hydroxyoctadecanoyl-[acyl-carrier protein] <=> (2E)-Octadecenoyl-[acp]. (3R)-3-Hydroxyoctadecanoyl-[acyl-carrier protein] <=> (2E)-Octadecenoyl-[acp] + H2O (R07764, EC 2.3.1.-, 4.2.1.-). Catalysed by 3-hydroxyacyl-[acyl-carrier-protein] dehydratase: Teth514_0113.
- (2E)-Octadecenoyl-[acp] <=> Octadecanoyl-[acyl-carrier protein]. (2E)-Octadecenoyl-[acp] + NADH + H+ <=> Octadecanoyl-[acyl-carrier protein] + NAD+ (R07765, EC 1.3.1.9). Catalysed by enoyl-[acyl-carrier protein] reductase II: Teth514_1725.
- Long-chain fatty acid => Long-chain acyl-CoA. ATP + Long-chain fatty acid + CoA <=> AMP + Diphosphate + Long-chain acyl-CoA (R00390, EC 6.2.1.3). Catalysed by long-chain-fatty-acid---CoA ligase: Teth514_1062.

## Other genes on the map
- Teth514_1722: acyl carrier protein [K02078]

Name of this pathway: Fatty acid biosynthesis - Thermoanaerobacter sp. X514
KEGG pathway tex00061
Class: Metabolism > Lipid metabolism

## Modules complete in this genome
- beta-Oxidation, acyl-CoA synthesis (M00086)
- Fatty acid biosynthesis, elongation (M00083)
